DNA replication in Anopheles culicifacies

Class: Genetic information processing. Proteins placed by automatic annotation (unreviewed entries).

Member: ribonucleoside-diphosphate reductase (EC 1.17.4.1). Genes: ACUA019508 (A0A182MJ42)
  a 2'-deoxyribonucleoside 5'-diphosphate + [thioredoxin]-disulfide + H2O = a ribonucleoside 5'-diphosphate + [thioredoxin]-dithiol [RHEA:23252]
